EMBL GEMs Nocardiopsis kunsanensis DSM 44524: Glutamate metabolism
Organism: Nocardiopsis kunsanensis DSM 44524
4 reactions and 6 genes.
The model file names no subsystems; reactions are grouped by the subsystem or pathway that their identifiers have in BiGG, VMH, KEGG or MetaCyc, so a group may be only a fragment of its pathway.

reaction | equation | compartment | EC | gene rule | PMID
Glutaminase | L-Glutamine + H2O -> L-Glutamate + Ammonium | cytosol | 6.3.5.5 | WP_017576624.1 or WP_017578070.1 | -
Glutamate dehydrogenase  NAD | L-Glutamate + H2O + NAD+ -> 2-Oxoglutarate + H+ + NADH + Ammonium | cytosol | 1.4.1.4 | WP_017575191.1 | -
Glutamate dehydrogenase (NADP) | L-Glutamate + H2O + NADP+ <-> 2-Oxoglutarate + H+ + NADPH + Ammonium | cytosol | 1.4.1.4 | WP_017575750.1 | -
Glutamate synthase (NADPH) | 2-Oxoglutarate + L-Glutamine + H+ + NADPH -> 2 L-Glutamate + NADP+ | cytosol | 1.4.1.13 | WP_017575503.1 and WP_017575504.1 | -

Genes: WP_017575191.1, WP_017575750.1, WP_017576624.1, WP_017578070.1, WP_017575503.1, WP_017575504.1